# Rpl31
Organism: Mus musculus (translated from human by orthology)
Evidence: text mining, prediction, high-throughput screens or automatic expansion of pathway diagrams; not curated as such by hand
Identifier: P62900
Protein name: Large ribosomal subunit protein eL31

Text-mined or predicted regulation:
1. Transcription factors without a cited paper, each regulates transcription of Rpl31: Atf2, Pax6, Smad5 [ReMap, DoRothEA confidence D]; Cebpa, Egr1, Ets1, Hnf4a [PAZAR, DoRothEA confidence D]; E2f1, Myc [RegNetwork, TRED, DoRothEA confidence D]; E2f6 [ENCODE-proximal]; Tbp [IntAct, DoRothEA confidence D]